Gluconeogenesis in Leuconostoc mesenteroides subsp. mesenteroides ATCC 8293

Class: Carbohydrate biosynthesis. Proteins placed by automatic annotation (unreviewed entries).

Member: triose-phosphate isomerase (EC 5.3.1.1). Genes: tpiA (LEUM_0239, Q03ZK5)
  D-glyceraldehyde 3-phosphate = dihydroxyacetone phosphate [RHEA:18585]
